Pathway: Flagellar assembly - Selenomonas sputigena
KEGG pathway ssg02040
Organism: Selenomonas sputigena (Prokaryotes > Bacteria > other Bacillota > Selenomonas)
Derived from the reference map by orthology, which does not show that the pathway is active here.
Class: Cellular Processes > Cell motility

[Genes]
- Selsp_1703: flagellar hook-basal body complex subunit FliE [K02408]
- Selsp_1702: flagellar M-ring protein FliF [K02409]
- Selsp_1701: flagellar motor switch protein FliG [K02410]
- Selsp_1700: Flagellar assembly protein FliH/Type III secretion system HrpE [K02411]
- Selsp_1699: ATPase, FliI/YscN family [K02412; EC 7.4.2.8]
- Selsp_1698: flagellar export protein FliJ [K02413]
- Selsp_1695: Flagellar hook-length control protein [K02414]
- Selsp_1690: flagellar basal body-associated protein FliL [K02415]
- Selsp_1689: flagellar motor switch protein FliM [K02416]
- Selsp_1688: CheC, inhibitor of MCP methylation / FliN fusion protein [K02417]
- Selsp_1686: flagellar biosynthetic protein FliO [K02418]
- Selsp_1685: flagellar biosynthetic protein FliP [K02419]
- Selsp_1684: flagellar biosynthetic protein FliQ [K02420]
- Selsp_1683: flagellar biosynthetic protein FliR [K02421]
- Selsp_1681: flagellar biosynthesis protein FlhA [K02400]
- Selsp_1682: flagellar biosynthetic protein FlhB [K02401]
- Selsp_1961: flagella basal body P-ring formation protein FlgA [K02386]
- Selsp_1705: flagellar basal-body rod protein FlgB [K02387]
- Selsp_1704: flagellar basal-body rod protein FlgC [K02388]
- Selsp_1694: flagellar hook capping protein [K02389]
- Selsp_1692: flagellar hook-basal body protein [K02390]
- Selsp_1963: flagellar hook-basal body protein [K02391]
- Selsp_1962: flagellar basal-body rod protein FlgG [K02392]
- Selsp_1960: flagellar L-ring protein [K02393]
- Selsp_1959: flagellar P-ring protein [K02394]
- Selsp_0320: flagellar hook-associated protein FlgK [K02396]
- Selsp_0321: flagellar hook-associated protein 3 [K02397]
- Selsp_0329: flagellin domain protein [K02406]
- Selsp_0429: flagellin domain protein [K02406]
- Selsp_0433: flagellin domain protein [K02406]
- Selsp_0326: flagellar hook-associated 2 domain-containing protein [K02407]
- Selsp_0327: flagellar protein FliS [K02422]
- Selsp_1614: MotA/TolQ/ExbB proton channel [K02556]
- Selsp_1613: OmpA/MotB domain protein [K02557]
- Selsp_0317: Anti-sigma-28 factor FlgM family protein [K02398]
- Selsp_1508: RNA polymerase, sigma 70 subunit, RpoD subfamily [K03086]
- Selsp_1672: RNA polymerase, sigma 28 subunit, FliA/WhiG [K02405]
